Organism: Rhizobium album. Proteins placed by automatic annotation (unreviewed entries).

Sub-pathway: AMP from IMP
Step 1 of 2: adenylosuccinate synthase (EC 6.3.4.4). Genes: purA (DEM27_05415, A0A2U2DUV4), purA (DEM27_00745, A0A2U2DWT0)
  IMP + L-aspartate + GTP = N(6)-(1,2-dicarboxyethyl)-AMP + GDP + phosphate + 2 H(+) [RHEA:15753]
Step 2 of 2: adenylosuccinate lyase (EC 4.3.2.2). Genes: DEM27_09170 (A0A2U2DTC5)
  (2S)-2-[5-amino-1-(5-phospho-beta-D-ribosyl)imidazole-4-carboxamido]succinate = 5-amino-1-(5-phospho-beta-D-ribosyl)imidazole-4-carboxamide + fumarate [RHEA:23920]
  N(6)-(1,2-dicarboxyethyl)-AMP = fumarate + AMP [RHEA:16853]

Pathway: AMP biosynthesis via de novo pathway (purine metabolism) in Rhizobium album.
